MapMan bin: Vesicle trafficking > post-Golgi trafficking > vesicle tethering > RAB-GTPase membrane association > RAB-GTPase geranylgeranyltransferase (RGT) complex
Species: Avicennia marina
Database: MapMan bin assignment (PLAZA 5.0)
Identifier: 22.3.4.4.1
Parent bin: Vesicle trafficking > post-Golgi trafficking > vesicle tethering > RAB-GTPase membrane association
Child terms with annotated genes: Vesicle trafficking > post-Golgi trafficking > vesicle tethering > RAB-GTPase membrane association > RAB-GTPase geranylgeranyltransferase (RGT) complex > subunit alpha (1); Vesicle trafficking > post-Golgi trafficking > vesicle tethering > RAB-GTPase membrane association > RAB-GTPase geranylgeranyltransferase (RGT) complex > subunit beta (2); Vesicle trafficking > post-Golgi trafficking > vesicle tethering > RAB-GTPase membrane association > RAB-GTPase geranylgeranyltransferase (RGT) complex > accessory subunit (1)

Vesicle trafficking > post-Golgi trafficking > vesicle tethering > RAB-GTPase membrane association > RAB-GTPase geranylgeranyltransferase (RGT) complex > subunit alpha (1):
- MSTRG.21497

Vesicle trafficking > post-Golgi trafficking > vesicle tethering > RAB-GTPase membrane association > RAB-GTPase geranylgeranyltransferase (RGT) complex > subunit beta (2):
- MSTRG.22069
- MSTRG.21385

Vesicle trafficking > post-Golgi trafficking > vesicle tethering > RAB-GTPase membrane association > RAB-GTPase geranylgeranyltransferase (RGT) complex > accessory subunit (1):
MSTRG.15263
